# Polyketide sugar unit biosynthesis - Geitlerinema sp. PCC 7407
KEGG pathway gei00523
Organism: Geitlerinema sp. PCC 7407 (Prokaryotes > Bacteria > Cyanobacteriota > Geitlerinema)
The steps and any description are KEGG's general ones. This genome's genes are matched to them by orthology.
Only part of this genome's gene assignments is listed here.
Class: Metabolism > Metabolism of terpenoids and polyketides

## dTDP-L-Rha biosynthesis, Glc-1P => dTDP-L-Rha (module M00793, complete in this genome)
(1) D-Glucose 1-phosphate => dTDP-glucose. dTTP + D-Glucose 1-phosphate <=> Diphosphate + dTDP-glucose (R02328, EC 2.7.7.24). Catalysed by glucose-1-phosphate thymidylyltransferase: GEI7407_0311.
(2) dTDP-glucose => dTDP-4-oxo-6-deoxy-D-glucose. dTDP-glucose <=> dTDP-4-oxo-6-deoxy-D-glucose + H2O (R06513, EC 4.2.1.46). Catalysed by dTDP-glucose 4,6-dehydratase: GEI7407_3039.
(3) dTDP-4-oxo-6-deoxy-D-glucose <=> dTDP-4-dehydro-beta-L-rhamnose (R06514, EC 5.1.3.13). Catalysed by dTDP-4-dehydrorhamnose 3,5-epimerase: GEI7407_0313.
(4) dTDP-4-dehydro-beta-L-rhamnose => dTDP-L-rhamnose. dTDP-L-rhamnose + NADP+ <=> dTDP-4-dehydro-beta-L-rhamnose + NADPH + H+ (R02777, EC 1.1.1.133). Catalysed by dTDP-4-dehydrorhamnose reductase: GEI7407_0312, GEI7407_1578.

## Modules complete in this genome
- dTDP-L-Rha biosynthesis, Glc-1P => dTDP-L-Rha (M00793)
